# NTNG1
Organism: Pan troglodytes

Ligands in cell-cell communication lists:
- LRRC4C: listed by ConnectomeDB2025; inferred from the human pair; PMID 14595443, 23986473, 25411505